Murein Biosynthesis in Streptococcus suis BM407
Subsystem of EMBL GEMs Streptococcus suis BM407, a genome-scale metabolic model of Streptococcus suis BM407. It holds 4 reactions and 4 genes.
The model file names no subsystems; reactions are grouped by the subsystem or pathway that their identifiers have in BiGG, VMH, KEGG or MetaCyc, so a group may be only a fragment of its pathway.

1. N-Acetylneuraminate pyruvate-lyase (ACNPLYS), EC 2.5.1.56
   N-Acetyl-D-mannosamine + H2O + Phosphoenolpyruvate -> N-Acetylneuraminate + Phosphate  (cytosol)
   Genes: YP_003028994.1

2. Murein polymerizing transglycosylase (MPTG)
   2 Undecaprenyl-diphospho-N-acetylmuramoyl-(N-acetylglucosamine)-L-ala-D-glu-meso-2,6-diaminopimeloyl-D-ala-D-ala [cytosol] -> 2 H+ [cytosol] + 2 Undecaprenyl diphosphate [cytosol] + Two linked disacharide pentapeptide murein units (uncrosslinked, middle of chain) [periplasm]
   Genes: YP_003029319.1 or YP_003029536.1

3. Murein D,D-carboxypeptidase (murein5p5p) (periplasm) (MDDCP3pp), EC 3.4.16.4
   H2O + Two linked disacharide pentapeptide murein units (uncrosslinked, middle of chain) -> D-Alanine + Two linked disacharide pentapeptide and tetrapeptide murein units (uncrosslinked, middle of chain)  (periplasm)
   Genes: YP_003029432.1

4. Murein D,D-carboxypeptidase (murein5p4p) (periplasm) (MDDCP4pp), EC 3.4.16.4
   H2O + Two linked disacharide pentapeptide and tetrapeptide murein units (uncrosslinked, middle of chain) -> D-Alanine + Two linked disacharide tetrapeptide murein units (uncrosslinked, middle of chain)  (periplasm)
   Genes: YP_003029432.1

Genes: YP_003028994.1, YP_003029432.1, YP_003029319.1, YP_003029536.1